Organism: Oropetium thomaeum
Source: MapMan bin assignment (PLAZA 5.0)

Component OST1 (1):
Ot_Chr4_g26775

Component OST2 (2):
Ot_Chr10_g16910, Ot_Chr1_g04362

Component OST3/6 (1):
Ot_Chr4_g26837

Component OST4 (2):
Ot_Chr7_g10543, Ot_Chr4_g19743

Component DGL1 (2):
Ot_Un43_g26873, Ot_Chr7_g04774

Component HAP6 (1):
Ot_Chr3_g13161

Component STT3 (2):
Ot_Chr5_gn36165 Ot_Chr6_g02067

MapMan bin: Protein modification > glycosylation > N-linked glycosylation > oligosaccharyl transferase (OST) complex
Identifier: 18.1.1.5
Parent bin: Protein modification > glycosylation > N-linked glycosylation
Child terms with annotated genes: Protein modification > glycosylation > N-linked glycosylation > oligosaccharyl transferase (OST) complex > component OST1 (1); Protein modification > glycosylation > N-linked glycosylation > oligosaccharyl transferase (OST) complex > component OST2 (2); Protein modification > glycosylation > N-linked glycosylation > oligosaccharyl transferase (OST) complex > component OST3/6 (1); Protein modification > glycosylation > N-linked glycosylation > oligosaccharyl transferase (OST) complex > component OST4 (2); Protein modification > glycosylation > N-linked glycosylation > oligosaccharyl transferase (OST) complex > component DGL1 (2); Protein modification > glycosylation > N-linked glycosylation > oligosaccharyl transferase (OST) complex > component HAP6 (1); Protein modification > glycosylation > N-linked glycosylation > oligosaccharyl transferase (OST) complex > component STT3 (2)
